GDP-alpha-D-mannose biosynthesis in Gordonia asplenii

Class: Nucleotide-sugar biosynthesis. Proteins placed by automatic annotation (unreviewed entries).

Other members. Genes: HH308_01505 (A0A848KPF4)
